7-cyano-7-deazaguanine biosynthesis in Litorivivens lipolytica

Class: Purine metabolism. Proteins placed by automatic annotation (unreviewed entries).

Member: 6-carboxytetrahydropterin synthase (EC 4.1.2.50). Genes: FHR99_000935 (A0A7W4Z4P4), FHR99_000257 (A0A7W4Z5J3)
  7,8-dihydroneopterin 3'-triphosphate + H2O = 6-carboxy-5,6,7,8-tetrahydropterin + triphosphate + acetaldehyde + 2 H(+) [RHEA:27966]
Member: 7-carboxy-7-deazaguanine synthase (EC 4.3.99.3). Genes: queE (FHR99_001606, A0A7W4W4X0)
  6-carboxy-5,6,7,8-tetrahydropterin + H(+) = 7-carboxy-7-carbaguanine + NH4(+) [RHEA:27974]
Member: 7-cyano-7-deazaguanine synthase (EC 6.3.4.20). Genes: queC (FHR99_001605, A0A7W4W5R5)
  7-carboxy-7-carbaguanine + NH4(+) + 2 ATP = 7-cyano-7-carbaguanine + 2 AMP + 2 diphosphate + 2 H(+) [RHEA:27982]
